Organism: Trifolium pratense
Source: MapMan bin assignment (PLAZA 5.0)

Genes assigned to this bin (4):
TPR.G5737, TPR.G2312, TPR.G32907, TPR.G34744

MapMan bin: Protein homeostasis > ubiquitin-proteasome system > ubiquitin-fold protein conjugation > ubiquitin conjugation (ubiquitylation) > ubiquitin-activating E1 protein (UBA)
Identifier: 19.2.2.1.2
Parent bin: Protein homeostasis > ubiquitin-proteasome system > ubiquitin-fold protein conjugation > ubiquitin conjugation (ubiquitylation)
